Protein translocation > nucleus > nucleocytoplasmic transport > cargo receptor activities
Beta vulgaris, MapMan bin assignment (PLAZA 5.0)

Identifier: 23.5.1.2
Parent bin: Protein translocation > nucleus > nucleocytoplasmic transport
Child terms with annotated genes: Protein translocation > nucleus > nucleocytoplasmic transport > cargo receptor activities > import karyopherin (IMPA) (4); Protein translocation > nucleus > nucleocytoplasmic transport > cargo receptor activities > export karyopherin (XPO2) (2); Protein translocation > nucleus > nucleocytoplasmic transport > cargo receptor activities > export karyopherin (XPO3/XPOT) (1); Protein translocation > nucleus > nucleocytoplasmic transport > cargo receptor activities > transport karyopherin (XPO4) (1); Protein translocation > nucleus > nucleocytoplasmic transport > cargo receptor activities > transport karyopherin (XPO5) (1); Protein translocation > nucleus > nucleocytoplasmic transport > cargo receptor activities > export karyopherin (XPO7) (2); Protein translocation > nucleus > nucleocytoplasmic transport > cargo receptor activities > transport karyopherin (TNPO3) (2); Protein translocation > nucleus > nucleocytoplasmic transport > cargo receptor activities > transport karyopherin (PLANTKAP) (1); Protein translocation > nucleus > nucleocytoplasmic transport > cargo receptor activities > import karyopherin (IMB1) (2); Protein translocation > nucleus > nucleocytoplasmic transport > cargo receptor activities > import karyopherin (IMB2) (1); Protein translocation > nucleus > nucleocytoplasmic transport > cargo receptor activities > import karyopherin (IMB3) (2); Protein translocation > nucleus > nucleocytoplasmic transport > cargo receptor activities > import karyopherin (IMB4) (2); Protein translocation > nucleus > nucleocytoplasmic transport > cargo receptor activities > import karyopherin (IMB5) (1); Protein translocation > nucleus > nucleocytoplasmic transport > cargo receptor activities > import karyopherin (KA120) (1); Protein translocation > nucleus > nucleocytoplasmic transport > cargo receptor activities > import karyopherin (SAD2/EMA1) (1); Protein translocation > nucleus > nucleocytoplasmic transport > cargo receptor activities > export karyopherin (XPO1) (1)

Protein translocation > nucleus > nucleocytoplasmic transport > cargo receptor activities > import karyopherin (IMPA) (4):
EL10Ac4g09491, EL10Ac7g16509, EL10Ac7g17616, EL10Ac3g04927

Protein translocation > nucleus > nucleocytoplasmic transport > cargo receptor activities > export karyopherin (XPO2) (2):
EL10Ac8g18571 EL10Ac6g13271

Protein translocation > nucleus > nucleocytoplasmic transport > cargo receptor activities > export karyopherin (XPO3/XPOT) (1):
EL10Ac7g16417

Protein translocation > nucleus > nucleocytoplasmic transport > cargo receptor activities > transport karyopherin (XPO4) (1):
EL10Ac4g09016

Protein translocation > nucleus > nucleocytoplasmic transport > cargo receptor activities > transport karyopherin (XPO5) (1):
EL10Ac4g09231

Protein translocation > nucleus > nucleocytoplasmic transport > cargo receptor activities > export karyopherin (XPO7) (2):
EL10Ac4g08832, EL10Ac3g07341

Protein translocation > nucleus > nucleocytoplasmic transport > cargo receptor activities > transport karyopherin (TNPO3) (2):
EL10Ac6g13922 EL10Ac5g10873

Protein translocation > nucleus > nucleocytoplasmic transport > cargo receptor activities > transport karyopherin (PLANTKAP) (1):
EL10Ac3g06277

Protein translocation > nucleus > nucleocytoplasmic transport > cargo receptor activities > import karyopherin (IMB1) (2):
EL10Ac5g12515 EL10Ac3g05254

Protein translocation > nucleus > nucleocytoplasmic transport > cargo receptor activities > import karyopherin (IMB2) (1):
EL10Ac8g18581

Protein translocation > nucleus > nucleocytoplasmic transport > cargo receptor activities > import karyopherin (IMB3) (2):
EL10Ac3g06839, EL10Ac4g10381

Protein translocation > nucleus > nucleocytoplasmic transport > cargo receptor activities > import karyopherin (IMB4) (2):
EL10Ac6g13093, EL10Ac9g22362

Protein translocation > nucleus > nucleocytoplasmic transport > cargo receptor activities > import karyopherin (IMB5) (1):
EL10Ac6g14562

Protein translocation > nucleus > nucleocytoplasmic transport > cargo receptor activities > import karyopherin (KA120) (1):
EL10Ac5g12532

Protein translocation > nucleus > nucleocytoplasmic transport > cargo receptor activities > import karyopherin (SAD2/EMA1) (1):
EL10Ac5g11639

Protein translocation > nucleus > nucleocytoplasmic transport > cargo receptor activities > export karyopherin (XPO1) (1):
EL10Ac3g05088
